7-cyano-7-deazaguanine biosynthesis in Candidatus Methylopumilus planktonicus

Class: Purine metabolism. Proteins placed by automatic annotation (unreviewed entries).

Member: 6-carboxytetrahydropterin synthase (EC 4.1.2.50). Genes: BN1208_0825 (A0A0D6EVG0)
  7,8-dihydroneopterin 3'-triphosphate + H2O = 6-carboxy-5,6,7,8-tetrahydropterin + triphosphate + acetaldehyde + 2 H(+) [RHEA:27966]
Member: 7-carboxy-7-deazaguanine synthase (EC 4.3.99.3). Genes: queE (BN1208_1248, A0A0D6EXY7)
  6-carboxy-5,6,7,8-tetrahydropterin + H(+) = 7-carboxy-7-carbaguanine + NH4(+) [RHEA:27974]
Member: 7-cyano-7-deazaguanine synthase (EC 6.3.4.20). Genes: queC (BN1208_1247, A0A0D6EWW5)
  7-carboxy-7-carbaguanine + NH4(+) + 2 ATP = 7-cyano-7-carbaguanine + 2 AMP + 2 diphosphate + 2 H(+) [RHEA:27982]
